Organism: Mycobacterium lacus. Proteins placed by automatic annotation (unreviewed entries).

Sub-pathway: glycine from L-serine
Step 1 of 1: glycine hydroxymethyltransferase (EC 2.1.2.1). Genes: glyA2 (MLAC_41660, A0A1X1XQL4), glyA1 (MLAC_06550, A0A7I7NI69)
  (6R)-5,10-methylene-5,6,7,8-tetrahydrofolate + glycine + H2O = (6S)-5,6,7,8-tetrahydrofolate + L-serine [RHEA:15481]

Pathway: glycine biosynthesis (amino-acid biosynthesis) in Mycobacterium lacus.
